Pathway: Folate transport and metabolism - Thiohalobacter sp. COW1
KEGG pathway thic04981
Organism: Thiohalobacter sp. COW1 (Prokaryotes > Bacteria > other Gammaproteobacteria > Thiohalobacter)
Genes are placed on KEGG's reference pathway by orthology. The organism may not use every step.
Only part of this genome's gene assignments is listed here.
Class: Organismal Systems > Digestive system

[Genes]
* folA (TspCOW1_29030): dihydrofolate reductase [K00287; EC 1.5.1.3]
* metH (TspCOW1_23150): methionine synthase [K00548; EC 2.1.1.13]
* thyA (TspCOW1_29020): thymidylate synthase [K00560; EC 2.1.1.45]
* glyA1 (TspCOW1_14810): serine hydroxymethyltransferase 1 [K00600; EC 2.1.2.1]
* TspCOW1_28750: 5-formyltetrahydrofolate cyclo-ligase [K01934; EC 6.3.3.2]
